Lipoprotein biosynthesis (signal peptide cleavage) in Oxobacter pfennigii

Class: Protein modification. Proteins placed by automatic annotation (unreviewed entries).

Other members. Genes: lspA (OXPF_12490, A0A0P8W8Y2)
